Organism: Altererythrobacter xiamenensis. Proteins placed by automatic annotation (unreviewed entries).

Member: glucose-6-phosphate isomerase (EC 5.3.1.9). Genes: pgi (SAMN06297468_2456, A0A1Y6FNY0)
  alpha-D-glucose 6-phosphate = beta-D-fructose 6-phosphate [RHEA:11816]
Member: triose-phosphate isomerase (EC 5.3.1.1). Genes: tpiA (SAMN06297468_2779, A0A1Y6FQ01)
  D-glyceraldehyde 3-phosphate = dihydroxyacetone phosphate [RHEA:18585]
Member: phosphoenolpyruvate carboxykinase (ATP) (EC 4.1.1.49). Genes: pckA (SAMN06297468_0520, A0A1Y6EF09)
  oxaloacetate + ATP = phosphoenolpyruvate + ADP + CO2 [RHEA:18617]

Pathway: gluconeogenesis (carbohydrate biosynthesis) in Altererythrobacter xiamenensis.
